Threonine biosynthesis in Aulosira laxa NIES-50

Genome GCA_002368055.1 (Cyanobacteriota); 3 of 3 orthologous groups present.

- ThrB, Homoserine kinase (COG0083; EC 2.7.1.39): NIES50_57250 (BAZ77122.1, 307 aa)
- SrkA, Homoserine kinase (COG2334; EC 2.7.1.39): NIES50_07610 (BAZ72208.1, 374 aa)
- ThrC, Threonine synthase (COG0498; EC 4.2.3.1): NIES50_06440 (BAZ72095.1, 433 aa), NIES50_24540 (BAZ73887.1, 363 aa)
